# Nitrotoluene degradation - Vibrio lentus
KEGG pathway vle00633
Organism: Vibrio lentus (Prokaryotes > Bacteria > other Gammaproteobacteria > Vibrio)
Derived from the reference map by orthology, which does not show that the pathway is active here.
Class: Metabolism > Xenobiotics biodegradation and metabolism

Reactions
Trinitrotoluene => 4-Hydroxylamino-2,6-dinitrotoluene. Trinitrotoluene + 2 NADPH + 2 H+ <=> 4-Hydroxylamino-2,6-dinitrotoluene + 2 NADP+ + H2O (R08014, EC 1.-.-.-). Catalysed by N-ethylmaleimide reductase: ISX51_12210, ISX51_17260, ISX51_23120.
Trinitrotoluene => 4-Hydroxylamino-2,6-dinitrotoluene. Trinitrotoluene + 2 NADH + 2 H+ <=> 4-Hydroxylamino-2,6-dinitrotoluene + 2 NAD+ + H2O (R08017, EC 1.-.-.-). Catalysed by N-ethylmaleimide reductase: ISX51_12210, ISX51_17260, ISX51_23120.
Trinitrotoluene => 2-Hydroxylamino-4,6-dinitrotoluene. Trinitrotoluene + 2 NADH + 2 H+ <=> 2-Hydroxylamino-4,6-dinitrotoluene + 2 NAD+ + H2O (R08042, EC 1.-.-.-). Catalysed by N-ethylmaleimide reductase: ISX51_12210, ISX51_17260, ISX51_23120.
